Organism: Vibrio eleionomae. Proteins placed by automatic annotation (unreviewed entries).

Sub-pathway: 5-phospho-alpha-D-ribose 1-diphosphate from D-ribose 5-phosphate (route I)
Step 1 of 1: ribose-phosphate diphosphokinase (EC 2.7.6.1). Genes: prs (F9817_00015, A0A7X4LGS3)
  D-ribose 5-phosphate + ATP = 5-phospho-alpha-D-ribose 1-diphosphate + AMP + H(+) [RHEA:15609]

Not placed at a step:
Member: phosphopentomutase (EC 5.4.2.7). Genes: deoB (F9817_00800, A0A7X4LHC7)
  2-deoxy-alpha-D-ribose 1-phosphate = 2-deoxy-D-ribose 5-phosphate [RHEA:27658]
  alpha-D-ribose 1-phosphate = D-ribose 5-phosphate [RHEA:18793]

Pathway: 5-phospho-alpha-D-ribose 1-diphosphate biosynthesis (metabolic intermediate biosynthesis) in Vibrio eleionomae.
